# RNA biosynthesis > RNA polymerase III-dependent transcription > TFIIIe transcription factor complex

Organism: Physcomitrium patens
Source: MapMan bin assignment (MapMan store resource 542)

RNA biosynthesis > RNA polymerase III-dependent transcription > TFIIIe transcription factor complex > component NRPC13/RPC82 (1):
pp3c16_7220v3.1

RNA biosynthesis > RNA polymerase III-dependent transcription > TFIIIe transcription factor complex > component NRPC16/RPC34 (1):
pp3c22_6800v3.1

RNA biosynthesis > RNA polymerase III-dependent transcription > TFIIIe transcription factor complex > component NRPC17/RPC31 (1):
pp3c20_22330v3.1

Identifier: 15.4.5
Parent bin: RNA biosynthesis > RNA polymerase III-dependent transcription
Child terms with annotated genes: RNA biosynthesis > RNA polymerase III-dependent transcription > TFIIIe transcription factor complex > component NRPC13/RPC82 (1); RNA biosynthesis > RNA polymerase III-dependent transcription > TFIIIe transcription factor complex > component NRPC16/RPC34 (1); RNA biosynthesis > RNA polymerase III-dependent transcription > TFIIIe transcription factor complex > component NRPC17/RPC31 (1)
